One subsystem of AGORA2 Lactobacillus frumenti DSM 13145, a genome-scale metabolic model of Lactobacillus frumenti DSM 13145, version 2.01: 6 reactions and 3 genes.
Reactions are grouped by the subsystem they have in other AGORA2 strains.

- 4-(cytidine 5-diphospho)-2-C-methyl-D-erythritol + ATP -> 2-phospho-4-(cytidine 5-diphospho)-2-C-methyl-D-erythritol + ADP + H+ in the cytoplasm. 4-(cytidine 5-diphospho)-2-C-methyl-D-erythritol kinase (EC 2.7.1.148), encoded by FD27_RS00225.
- Glyceraldehyde 3-phosphate + H+ + Pyruvate -> CO2 + 1-deoxy-D-xylulose 5-phosphate in the cytoplasm. 1-deoxy-D-xylulose 5-phosphate synthase (EC 4.1.3.37), encoded by FD27_RS05535.
- 2-trans,6-trans,10-trans-geranylgeranyl diphosphate(3-) + Isopentenyl diphosphate -> all-trans-Pentaprenyl diphosphate + Diphosphate in the cytoplasm. geranylgeranyltranstransferase (EC 2.5.1.81), encoded by FD27_RS06100.
- Isopentenyl diphosphate + all-trans-Pentaprenyl diphosphate -> all-trans-Hexaprenyl diphosphate + Diphosphate in the cytoplasm. trans-pentaprenyltranstransferase (EC 2.5.1.90), encoded by FD27_RS06100.
- all-trans-Hexaprenyl diphosphate + Isopentenyl diphosphate -> all-trans-Heptaprenyl diphosphate + Diphosphate in the cytoplasm. trans-hexaprenyltranstransferase (EC 2.5.1.30), encoded by unknown gene and FD27_RS06100.
- all-trans-Heptaprenyl diphosphate + Isopentenyl diphosphate -> all-trans-Octaprenyl diphosphate + Diphosphate in the cytoplasm. all-trans-Heptaprenyltransferase (EC 2.5.1.90), no gene assigned.

Subsystem: Terpenoid backbone biosynthesis